Organism: Mus musculus (translated from human by orthology)
Evidence: text mining, prediction, high-throughput screens or automatic expansion of pathway diagrams; not curated as such by hand

Text-mined or predicted regulation:
- Jun (Transcription factor Jun) induces transcription of [this gene product] [ExTRI, GEREDB, TFactS, TRRD, DoRothEA confidence D; PMID 17384273, 21343398]
- Cebpb (CCAAT/enhancer-binding protein beta) induces transcription of [this gene product] [ENCODE-distal, ExTRI; PMID 17596295]
- Hif1a (Hypoxia-inducible factor 1-alpha) induces transcription of [this gene product] [GEREDB; PMID 20097172]
- Ncoa1 (Nuclear receptor coactivator 1) induces transcription of [this gene product] [ExTRI; PMID 21343398]
- Transcription factors without a cited paper, each regulates transcription of [this gene product]: Ccnt2, E2f6, Ep300, Hdac2, Irf1, Jund, Max, Myc [ENCODE-distal]; Cebpa [RegNetwork, TRED, DoRothEA confidence D]; Ctcf, E2f1, Foxp1, Gata2, Hnf4a, Prdm14, Spi1, Tfap2c [PAZAR, DoRothEA confidence D]; Egr1, Stat1, Tal1 [ENCODE-distal, PAZAR, DoRothEA confidence D]; Epas1 [ARACNe-GTEx, PAZAR, DoRothEA confidence D]; Nr3c1, Smarcc1 [ENCODE-proximal]; Smad5 [ReMap, DoRothEA confidence D]

Target: Itga5
Identifier: P11688
Protein name: Integrin alpha-5